Cytoskeleton organisation > actin and tubulin folding > CCT chaperonin folding complex > subunit alpha (CCT1)
Musa acuminata, MapMan bin assignment (PLAZA 5.0)

Identifier: 20.3.1.1
Parent bin: Cytoskeleton organisation > actin and tubulin folding > CCT chaperonin folding complex

Genes assigned to this bin (2):
- Ma02_g00230
- Ma11_g14890
